AGORA2 Bacillus timonensis 10403023: NAD metabolism
Organism: Bacillus timonensis 10403023
16 reactions and 15 genes.

reaction | equation | compartment | EC | gene rule | PMID
L-aspartate oxidase | L-aspartate + Water + O2 -> Hydrogen peroxide + Ammonium + Oxaloacetate | cytosol | 1.4.3.16 | g.23344.CDS.558 | -
L-aspartate oxidase | L-aspartate + O2 -> Hydrogen peroxide + proton + Iminoaspartate | cytosol | 1.4.3.16 | g.23344.CDS.558 | -
quinolinate synthase | Dihydroxyacetone phosphate + Iminoaspartate -> 2 Water + hydrogenphosphate + quinolinate(2-) | cytosol | 4.1.99.- | g.23344.CDS.370 | -
Nicotinate-Nucleotide Diphosphorylase (Carboxylating) | 2 proton + 5-Phospho-alpha-D-ribose 1-diphosphate + quinolinate(2-) -> Carbon dioxide + Nicotinate D-ribonucleotide + Diphosphate | cytosol | 2.4.2.19 | g.23344.CDS.244 or g.23344.CDS.2509 | -
Nicotinate-Nucleotide Adenylyltransferase | ATP + proton + Nicotinate D-ribonucleotide -> Deamino-NAD+ + Diphosphate | cytosol | 2.7.7.1, 2.7.7.18 | g.23344.CDS.3468 or g.23344.CDS.3468 | -
NAD synthase (nh3) | ATP + Deamino-NAD+ + Ammonium -> AMP + proton + Nicotinamide adenine dinucleotide + Diphosphate | cytosol | 6.3.1.5, 6.3.5.1 | g.23344.CDS.776 | -
Nicotinate-nucleotide dimethylbenzimidazole phosphoribosyltransferase | 5,6-Dimethylbenzimidazole + Nicotinate D-ribonucleotide -> N1-(5-Phospho-alpha-D-ribosyl)-5,6-dimethylbenzimidazole + proton + Nicotinate | cytosol | 2.4.2.21 | - | -
NAPRTase | proton + Nicotinate + 5-Phospho-alpha-D-ribose 1-diphosphate -> Nicotinate D-ribonucleotide + Diphosphate | cytosol | 2.4.2.11 | g.23344.CDS.824 | -
Nicotinate D-Ribonucleotide Phosphohydrolase | Water + Nicotinate D-ribonucleotide -> Nicotinate D-ribonucleoside + hydrogenphosphate | cytosol | 3.1.3.-, 3.1.3.5 | g.23344.CDS.1135 | -
nucleotide phosphatase | proton + Nicotinate + alpha-D-Ribose 1-phosphate <-> Nicotinate D-ribonucleoside + hydrogenphosphate | cytosol | 2.4.2.1 | g.23344.CDS.994 or g.23344.CDS.2570 | -
NAD Kinase | ATP + Nicotinamide adenine dinucleotide -> ADP + proton + Nicotinamide adenine dinucleotide phosphate | cytosol | 2.7.1.23 | g.23344.CDS.1053 or g.23344.CDS.3703 | -
NAD kinase (dTTP) | dTTP + Nicotinamide adenine dinucleotide -> dTDP + proton + Nicotinamide adenine dinucleotide phosphate | cytosol | 2.7.1.23 | g.23344.CDS.3703 or g.23344.CDS.1053 | -
nicotinamide-nucleotide adenylyltransferase | ATP + proton + NMN -> Nicotinamide adenine dinucleotide + Diphosphate | cytosol | 2.7.7.1, 2.7.7.18 | g.23344.CDS.309 or g.23344.CDS.3468 | -
NMN phosphatase | ADP + proton + NMN -> ATP + N-Ribosylnicotinamide | cytosol | 3.1.3.2 | g.23344.CDS.309 or g.23344.CDS.561 | -
Purine-Nucleoside Phosphorylase | hydrogenphosphate + N-Ribosylnicotinamide <-> proton + Nicotinamide + alpha-D-Ribose 1-phosphate | cytosol | 2.4.2.-, 2.4.2.1 | g.23344.CDS.994 or g.23344.CDS.2570 | -
nicotinamidase | Water + Nicotinamide -> Nicotinate + Ammonium | cytosol | 3.5.1.19 | g.23344.CDS.945 | -

Genes: g.23344.CDS.558, g.23344.CDS.1053, g.23344.CDS.3703, g.23344.CDS.776, g.23344.CDS.824, g.23344.CDS.309, g.23344.CDS.3468, g.23344.CDS.561, g.23344.CDS.945, g.23344.CDS.244, g.23344.CDS.2509, g.23344.CDS.994, g.23344.CDS.2570, g.23344.CDS.1135, g.23344.CDS.370